Nitrate reduction (assimilation) in Amycolatopsis orientalis

Class: Nitrogen metabolism. Proteins placed by automatic annotation (unreviewed entries).

Member: assimilatory sulfite reductase (ferredoxin) (EC 1.8.7.1). Genes: SD37_35630 (A0A193C7Q0)
  hydrogen sulfide + 6 oxidized [2Fe-2S]-[ferredoxin] + 3 H2O = sulfite + 6 reduced [2Fe-2S]-[ferredoxin] + 7 H(+) [RHEA:23132]
